L-lysine biosynthesis via DAP pathway in Agrococcus jejuensis

Class: Amino-acid biosynthesis. Proteins placed by automatic annotation (unreviewed entries).

Sub-pathway: (S)-tetrahydrodipicolinate from L-aspartate
Step 1 of 4: aspartate kinase (EC 2.7.2.4). Genes: SAMN04489720_2340 (A0A1G8F5J1)
  L-aspartate + ATP = 4-phospho-L-aspartate + ADP [RHEA:23776]
Step 2 of 4: aspartate-semialdehyde dehydrogenase (EC 1.2.1.11). Genes: asd (SAMN04489720_2341, A0A1G8F5M7)
  L-aspartate 4-semialdehyde + phosphate + NADP(+) = 4-phospho-L-aspartate + NADPH + H(+) [RHEA:24284]
Step 3 of 4: 4-hydroxy-tetrahydrodipicolinate synthase (EC 4.3.3.7). Genes: dapA (SAMN04489720_0466, A0A1G8AN97)
  L-aspartate 4-semialdehyde + pyruvate = (2S,4S)-4-hydroxy-2,3,4,5-tetrahydrodipicolinate + H2O + H(+) [RHEA:34171]

Sub-pathway: LL-2,6-diaminopimelate from (S)-tetrahydrodipicolinate (succinylase route)
Step 1 of 3: 2,3,4,5-tetrahydropyridine-2,6-dicarboxylate N-succinyltransferase (EC 2.3.1.117). Genes: dapD (SAMN04489720_2780, A0A1G8G6H6)
  (S)-2,3,4,5-tetrahydrodipicolinate + succinyl-CoA + H2O = (S)-2-succinylamino-6-oxoheptanedioate + CoA [RHEA:17325]

Sub-pathway: DL-2,6-diaminopimelate from LL-2,6-diaminopimelate
Step 1 of 1: diaminopimelate epimerase (EC 5.1.1.7). Genes: dapF (SAMN04489720_0450, A0A1G8AMT6)
  (2S,6S)-2,6-diaminopimelate = meso-2,6-diaminopimelate [RHEA:15393]

Sub-pathway: L-lysine from DL-2,6-diaminopimelate
Step 1 of 1: diaminopimelate decarboxylase (EC 4.1.1.20). Genes: lysA (SAMN04489720_0565, A0A1G8AWY1)
  meso-2,6-diaminopimelate + H(+) = L-lysine + CO2 [RHEA:15101]
